# RNA processing > RNA modification > methylthiolation

Organism: Salvia bowleyana
Source: MapMan bin assignment (PLAZA 5.0)

RNA processing > RNA modification > methylthiolation > tRNA methylthiotransferase (1):
- SalBow6G3036

Identifier: 16.5.6
Parent bin: RNA processing > RNA modification
Child terms with annotated genes: RNA processing > RNA modification > methylthiolation > tRNA methylthiotransferase (1)
